MapMan bin: Multi-process regulation > RAM (Regulation of Ace2 and Morphogenesis) signalling > protein kinase component (SIK1)
Species: Cardamine hirsuta
Database: MapMan bin assignment (PLAZA 5.0)
Identifier: 27.12.3
Parent bin: Multi-process regulation > RAM (Regulation of Ace2 and Morphogenesis) signalling

Genes assigned to this bin (1):
- CARHR062100
